Organism: Lupinus albus
Source: MapMan bin assignment (PLAZA 5.0)

Genes assigned to this bin (1):
- Lalb_Chr07g0176831

MapMan bin: Secondary metabolism > terpenoids > methylerythritol phosphate (MEP) pathway > 4-diphosphocytidyl-2-C-methyl-D-erythritol synthase
Identifier: 9.1.2.4
Parent bin: Secondary metabolism > terpenoids > methylerythritol phosphate (MEP) pathway
